A/V-type ATP synthase in Nautilia profundicola AmH

Genome GCF_000021725.1 (Campylobacterota); 6 of 8 orthologous groups present.

- NtpA, Archaeal/vacuolar-type H+-ATPase catalytic subunit A/Vma1 (COG1155; EC 7.1.2.2): NAMH_RS00130 (WP_012663568.1, 571 aa)
  ATP + H2O + 4 H(+)(in) = ADP + phosphate + 5 H(+)(out)
- NtpB, Archaeal/vacuolar-type H+-ATPase subunit B/Vma2 (COG1156; EC 7.1.2.2): NAMH_RS00125 (WP_015901955.1, 442 aa)
  ATP + H2O + 4 H(+)(in) = ADP + phosphate + 5 H(+)(out)
- NtpI, Archaeal/vacuolar-type H+-ATPase subunit I/STV1 (COG1269; EC 7.1.2.2): NAMH_RS08890 (WP_187146592.1, 562 aa)
  ATP + H2O + 4 H(+)(in) = ADP + phosphate + 5 H(+)(out)
- NtpD, Archaeal/vacuolar-type H+-ATPase subunit D/Vma8 (COG1394; EC 7.1.2.2): NAMH_RS00120 (WP_015902515.1, 189 aa)
  ATP + H2O + 4 H(+)(in) = ADP + phosphate + 5 H(+)(out)
- NtpF, Archaeal/vacuolar-type H+-ATPase subunit F/Vma7 (COG1436; EC 7.1.2.2): NAMH_RS00140 (WP_012663867.1, 97 aa)
  ATP + H2O + 4 H(+)(in) = ADP + phosphate + 5 H(+)(out)
- NtpC, Archaeal/vacuolar-type H+-ATPase subunit C/Vma6 (COG1527; EC 7.1.2.2): NAMH_RS00155 (WP_015902473.1, 251 aa)
  ATP + H2O + 4 H(+)(in) = ADP + phosphate + 5 H(+)(out)
Not found in this genome: NtpE (COG1390), NtpH (COG2811)
